Glutathione metabolism in Sphingomonas carotinifaciens

Class: Sulfur metabolism. Proteins placed by automatic annotation (unreviewed entries).

Member: glutathione gamma-glutamate hydrolase (EC 3.4.19.13); gamma-glutamyltransferase (EC 2.3.2.2). Genes: SAMN05216557_101416 (A0A1G7FIB3)
  an S-substituted glutathione + H2O = an S-substituted L-cysteinylglycine + L-glutamate [RHEA:59468]
  glutathione + H2O = L-cysteinylglycine + L-glutamate [RHEA:28807]
  an N-terminal (5-L-glutamyl)-[peptide] + an alpha-amino acid = 5-L-glutamyl amino acid + an N-terminal L-alpha-aminoacyl-[peptide] [RHEA:23904]
